MapMan bin: Amino acid metabolism > biosynthesis > aspartate family > aspartate-derived amino acids > bifunctional homoserine dehydrogenase and aspartate kinase
Species: Oryza sativa ssp. japonica
Database: MapMan bin assignment (PLAZA 5.0)
Identifier: 4.1.2.2.4
Parent bin: Amino acid metabolism > biosynthesis > aspartate family > aspartate-derived amino acids

Genes assigned to this bin (2):
- LOC4345328 (bifunctional aspartokinase/homoserine dehydrogenase 1, chloroplastic)
- LOC4346642 (bifunctional aspartokinase/homoserine dehydrogenase 2, chloroplastic)
